Cell wall organisation > pectin > rhamnogalacturonan I > modification and degradation > alpha-L-arabinofuranosidase activities > bifunctional alpha-L-arabinofuranosidase and beta-D-xylosidase (BXL)
Olea europaea, MapMan bin assignment (PLAZA 5.0)

Identifier: 21.3.2.2.4.2
Parent bin: Cell wall organisation > pectin > rhamnogalacturonan I > modification and degradation > alpha-L-arabinofuranosidase activities

Genes assigned to this bin (12):
- Oeu001045.1
- Oeu010002.1
- Oeu011136.1
- Oeu014947.1
- Oeu019956.1
- Oeu050978.1
- Oeu050981.1
- Oeu057381.1
- Oeu061482.1
- Oeu061484.1
- Oeu061485.1
- Oeu062257.1
